A KEGG organism pathway
Organism: Caldimonas aquatica (Prokaryotes > Bacteria > Betaproteobacteria > Caldimonas)
Genes are placed on KEGG's reference pathway by orthology. The organism may not use every step.

Interactions and regulation (reference wiring, genes placed by orthology):
* OMP39_06265 [iscS] activates OMP39_04495 [TST].
* OMP39_06265 [iscS] activates OMP39_04735 [tusA].
* OMP39_08400 [moaD] binds moeB.
* OMP39_08400 [moaD] activates moaE.
* OMP39_06265 [iscS] activates moeB.

Genes:
* OMP39_06265: IscS subfamily cysteine desulfurase [K04487; EC 2.8.1.7]
* OMP39_04495: sulfurtransferase [K01011; EC 2.8.1.1, 2.8.1.2]
* OMP39_04735: sulfurtransferase TusA family protein [K04085; EC 2.8.1.-]
* mnmA (OMP39_00725): tRNA 2-thiouridine(34) synthase MnmA [K00566; EC 2.8.1.13]
* moaE (OMP39_08395): molybdopterin synthase catalytic subunit MoaE [K03635; EC 2.8.1.12]
* moaA (OMP39_08800): GTP 3',8-cyclase MoaA [K03639; EC 4.1.99.22]
* OMP39_08400: MoaD/ThiS family protein [K03636]
* moeB (OMP39_11310): molybdopterin-synthase adenylyltransferase MoeB [K21029; EC 2.7.7.80]
* moaC (OMP39_00480): cyclic pyranopterin monophosphate synthase MoaC [K03637; EC 4.6.1.17]
* mog (OMP39_06095): molybdopterin adenylyltransferase [K03831; EC 2.7.7.75]

This pathway is Sulfur relay system - Caldimonas aquatica.
KEGG pathway saqa04122
Class: Genetic Information Processing > Folding, sorting and degradation

Ubiquitin and ubiquitin-like proteins (Ubls) are signalling messengers that control many cellular functions, such as cell proliferation, apoptosis, and DNA repair. It is suggested that Ub-protein modification evolved from prokaryotic sulfurtransfer systems. Molybdenum cofactor (Moco) and thiamin are sulfur-containing cofactors whose biosynthesis includes a key sulfur transfer step that uses unique sulfur carrier proteins, MoaD and ThiS. Ubiquitin, MoaD, and ThiS are all structurally related proteins whose C-termini are activated through adenylation by homologous E1-like enzymes. s2T biosynthesis may share similar chemistry with Moco and thiamin synthesis. In Saccharomyces cerevisiae, Urm1 and Uba4 function as part of a ubl protein conjugation system, though they have sequence homology to bacterial sulfur-transfer enzymes and the ability to function in sulfur transfer.
